Photosynthesis > photophosphorylation > photosystem II > photosynthetic acclimation > non-photochemical quenching (NPQ) > qH-type antenna quenching
Lolium perenne, MapMan bin assignment (PLAZA 5.0)

Identifier: 1.1.1.5.3.2
Parent bin: Photosynthesis > photophosphorylation > photosystem II > photosynthetic acclimation > non-photochemical quenching (NPQ)
Child terms with annotated genes: Photosynthesis > photophosphorylation > photosystem II > photosynthetic acclimation > non-photochemical quenching (NPQ) > qH-type antenna quenching > NPQ-regulatory lipocalin (LCNP) (1); Photosynthesis > photophosphorylation > photosystem II > photosynthetic acclimation > non-photochemical quenching (NPQ) > qH-type antenna quenching > NPQ-regulatory protein (SOQ1) (1); Photosynthesis > photophosphorylation > photosystem II > photosynthetic acclimation > non-photochemical quenching (NPQ) > qH-type antenna quenching > NPQ-regulatory protein (ROQH1) (1)

Photosynthesis > photophosphorylation > photosystem II > photosynthetic acclimation > non-photochemical quenching (NPQ) > qH-type antenna quenching > NPQ-regulatory lipocalin (LCNP) (1):
- V3.Lp_chr2_0G21582

Photosynthesis > photophosphorylation > photosystem II > photosynthetic acclimation > non-photochemical quenching (NPQ) > qH-type antenna quenching > NPQ-regulatory protein (SOQ1) (1):
V3.Lp_chr4_0G21816

Photosynthesis > photophosphorylation > photosystem II > photosynthetic acclimation > non-photochemical quenching (NPQ) > qH-type antenna quenching > NPQ-regulatory protein (ROQH1) (1):
V3.Lp_chr4_0G20580
